MapMan bin: Protein biosynthesis > ribosome biogenesis > large ribosomal subunit (LSU) > LSU proteome > component RPL19
Species: Zoysia japonica ssp. nagirizaki
Database: MapMan bin assignment (PLAZA 5.0)
Identifier: 17.1.2.1.20
Parent bin: Protein biosynthesis > ribosome biogenesis > large ribosomal subunit (LSU) > LSU proteome

Genes assigned to this bin (4):
- Zjn_sc00002.1.g01860.1.sm.mkhc
- Zjn_sc00003.1.g00950.1.sm.mkhc
- Zjn_sc00013.1.g04380.1.sm.mkhc
- Zjn_sc00014.1.g04240.1.sm.mkhc
